NAD(+) biosynthesis in Neisseria elongata subsp. glycolytica ATCC 29315

Class: Cofactor biosynthesis. Proteins placed by automatic annotation (unreviewed entries).

Sub-pathway: iminoaspartate from L-aspartate (oxidase route)
Step 1 of 1: L-aspartate oxidase (EC 1.4.3.16). Genes: NELON_06710 (D4DN33)
  L-aspartate + O2 = iminosuccinate + H2O2 [RHEA:25876]

Sub-pathway: nicotinate D-ribonucleotide from nicotinate
Step 1 of 1: nicotinate phosphoribosyltransferase (EC 6.3.4.21). Genes: pncB (NELON_08715, A0A0B5CNM8)
  5-phospho-alpha-D-ribose 1-diphosphate + nicotinate + ATP + H2O = nicotinate beta-D-ribonucleotide + ADP + phosphate + diphosphate [RHEA:36163]

Sub-pathway: quinolinate from iminoaspartate
Step 1 of 1: quinolinate synthase (EC 2.5.1.72). Genes: nadA (NELON_06715, A0A0B5CHL1)
  iminosuccinate + dihydroxyacetone phosphate = quinolinate + phosphate + 2 H2O + H(+) [RHEA:25888]

Sub-pathway: nicotinate D-ribonucleotide from quinolinate
Step 1 of 1: nicotinate-nucleotide diphosphorylase (carboxylating) (EC 2.4.2.19). Genes: NELON_06725 (A0A0B5CPW5)
  nicotinate beta-D-ribonucleotide + CO2 + diphosphate = quinolinate + 5-phospho-alpha-D-ribose 1-diphosphate + 2 H(+) [RHEA:12733]

Sub-pathway: deamido-NAD(+) from nicotinate D-ribonucleotide
Step 1 of 1: nicotinate-nucleotide adenylyltransferase (EC 2.7.7.18). Genes: nadD (NELON_00355, D4DNC8)
  nicotinate beta-D-ribonucleotide + ATP + H(+) = deamido-NAD(+) + diphosphate [RHEA:22860]

Sub-pathway: NAD(+) from deamido-NAD(+) (ammonia route)
Step 1 of 1: NAD(+) synthase (EC 6.3.1.5). Genes: NELON_07635 (D4DQB3)
  deamido-NAD(+) + NH4(+) + ATP = AMP + diphosphate + NAD(+) + H(+) [RHEA:21188]
